D-glycero-D-manno-heptose 7-phosphate biosynthesis in Hymenobacter crusticola

Class: Carbohydrate biosynthesis. Proteins placed by automatic annotation (unreviewed entries).

Sub-pathway: D-glycero-alpha-D-manno-heptose 7-phosphate and D-glycero-beta-D-manno-heptose 7-phosphate from sedoheptulose 7-phosphate
Step 1 of 1: D-sedoheptulose-7-phosphate isomerase (EC 5.3.1.28). Genes: gmhA (BXP70_21280, A0A243W8H8)
  2 D-sedoheptulose 7-phosphate = D-glycero-alpha-D-manno-heptose 7-phosphate + D-glycero-beta-D-manno-heptose 7-phosphate [RHEA:27489]
